Glycogen biosynthesis in Flaviflexus ciconiae

Class: Glycan biosynthesis. Proteins placed by automatic annotation (unreviewed entries).

Other members. Genes: glgB (EJ997_06845, A0A3Q9G9F1)
